Organism: Polynucleobacter duraquae. Proteins placed by automatic annotation (unreviewed entries).

Member: aconitate hydratase (EC 4.2.1.3); 2-methylisocitrate dehydratase (EC 4.2.1.99). Genes: CL55_00010470 (A0A0E3ZJY9)
  citrate = D-threo-isocitrate [RHEA:10336]
  (2S,3R)-3-hydroxybutane-1,2,3-tricarboxylate = 2-methyl-cis-aconitate + H2O [RHEA:17941]

Pathway: propanoate degradation (organic acid metabolism) in Polynucleobacter duraquae.
